(R)-pantothenate biosynthesis in Vicingus serpentipes

Class: Cofactor biosynthesis. Proteins placed by automatic annotation (unreviewed entries).

Sub-pathway: (R)-pantoate from 3-methyl-2-oxobutanoate
Step 1 of 2: 3-methyl-2-oxobutanoate hydroxymethyltransferase (EC 2.1.2.11). Genes: panB (FRY74_05785, A0A5C6RWU1)
  (6R)-5,10-methylene-5,6,7,8-tetrahydrofolate + 3-methyl-2-oxobutanoate + H2O = 2-dehydropantoate + (6S)-5,6,7,8-tetrahydrofolate [RHEA:11824]

Sub-pathway: beta-alanine from L-aspartate
Step 1 of 1: aspartate 1-decarboxylase (EC 4.1.1.11). Genes: panD (FRY74_09430, A0A5C6RTJ9)
  L-aspartate + H(+) = beta-alanine + CO2 [RHEA:19497]

Sub-pathway: (R)-pantothenate from (R)-pantoate and beta-alanine
Step 1 of 1: pantoate--beta-alanine ligase (AMP-forming) (EC 6.3.2.1). Genes: panC (FRY74_09435, A0A5C6RQY9)
  (R)-pantoate + beta-alanine + ATP = (R)-pantothenate + AMP + diphosphate + H(+) [RHEA:10912]
